Organism: Corynebacterium diphtheriae NCTC11397, genome GCF_001457455.1 (Actinomycetota); 20 of 21 orthologous groups of one pathway present.

- RpsA, Ribosomal protein S1 (COG0539): AT687_RS05525 (WP_003851272.1, 486 aa)
- RpsB, Ribosomal protein S2 (COG0052): AT687_RS07380 (WP_003851973.1, 266 aa)
- RpsC, Ribosomal protein S3 (COG0092): AT687_RS01955 (WP_004566730.1, 248 aa)
- RpsD, Ribosomal protein S4 or related protein (COG0522): AT687_RS02345 (WP_004566857.1, 201 aa)
- RpsE, Ribosomal protein S5 (COG0098): AT687_RS02240 (WP_004566825.1, 208 aa)
- RpsF, Ribosomal protein S6 (COG0360): AT687_RS11145 (WP_003853145.1, 95 aa)
- RpsG, Ribosomal protein S7 (COG0049): AT687_RS01900 (WP_004566708.1, 155 aa)
- RpsH, Ribosomal protein S8 (COG0096): AT687_RS02225 (WP_014301438.1, 132 aa)
- RpsI, Ribosomal protein S9 (COG0103): AT687_RS02410 (WP_010934383.1, 177 aa)
- RpsJ, Ribosomal protein S10 (COG0051): AT687_RS01920 (WP_003848085.1, 101 aa)
- RpsK, Ribosomal protein S11 (COG0100): AT687_RS02340 (WP_004566855.1, 134 aa)
- RpsL, Ribosomal protein S12 (COG0048): AT687_RS01895 (WP_004566706.1, 123 aa)
- RpsM, Ribosomal protein S13 (COG0099): AT687_RS02335 (WP_004566853.1, 122 aa)
- RpsN, Ribosomal protein S14 (COG0199): AT687_RS03665 (WP_003850743.1, 101 aa)
- RpsO, Ribosomal protein S15P/S13E (COG0184): AT687_RS07180 (WP_003851911.1, 89 aa)
- RpsP, Ribosomal protein S16 (COG0228): AT687_RS07450 (WP_014310552.1, 157 aa)
- RpsQ, Ribosomal protein S17 (COG0186): AT687_RS01970 (WP_004566753.1, 92 aa)
- RpsR, Ribosomal protein S18 (COG0238): AT687_RS03660 (WP_010934614.1, 82 aa)
- RpsS, Ribosomal protein S19 (COG0185): AT687_RS01945 (WP_004566728.1, 92 aa)
- RpsT, Ribosomal protein S20 (COG0268): AT687_RS08565 (WP_003852425.1, 87 aa)
Not found in this genome: RpsU (COG0828)

Pathway or system: Ribosome 30S subunit.
